A KEGG organism pathway
Organism: Metallosphaera javensis (Prokaryotes > Archaea > Thermoproteota > Metallosphaera)
Projected from a reference pathway through KEGG orthologs, so not all of it need apply to this organism.

[Genes]
* MjAS7_0542: DNA polymerase III sliding clamp [K04802]
* MjAS7_2944: DNA polymerase III sliding clamp [K04802]
* MjAS7_0638: DNA polymerase III sliding clamp [K04802]
* MjAS7_0733: ATP-dependent DNA ligase [K10747; EC 6.5.1.1, 6.5.1.6, 6.5.1.7]

Name of this pathway: Mismatch repair - Metallosphaera javensis
KEGG pathway mjn03430
Class: Genetic Information Processing > Replication and repair
